# Lj0g3v0114779 targets (part 3 of 3)

Organism: Lotus japonicus
Source: PlantRegMap
Method: promoter scan with the factor's binding motif, no further support

Genes with the motif in their promoter, continued:
Lj0g3v0135219, Lj0g3v0190959, Lj0g3v0024049, Lj4g3v2785730, Lj0g3v0136859, Lj4g3v0770890, Lj3g3v0755060, Lj6g3v2275180, Lj5g3v2179890, Lj6g3v0896520, Lj6g3v0000080, Lj0g3v0176819, Lj1g3v1943910, Lj6g3v1825290, Lj0g3v0192299, Lj1g3v4790900, Lj0g3v0034139, Lj0g3v0193539, Lj1g3v2264910, Lj6g3v1008140, Lj6g3v0216860, Lj1g3v3847280, Lj1g3v2313020, Lj4g3v0485940, Lj4g3v1428540,
Lj3g3v0669140, Lj6g3v1887890, Lj0g3v0008269, Lj0g3v0079569, Lj2g3v1643290, Lj1g3v3690010, Lj3g3v1340410, Lj5g3v1602050, Lj2g3v0914150, Lj1g3v1077850, Lj1g3v3975120, Lj4g3v2846340, Lj0g3v0261599, Lj3g3v1422950, Lj6g3v1933980, Lj5g3v0712250, Lj0g3v0161479, Lj5g3v1865710, Lj0g3v0185419, Lj5g3v2288870, Lj0g3v0096049, Lj2g3v0249980, Lj5g3v2133720, Lj5g3v0615680, Lj5g3v0962550,
Lj3g3v3032060, Lj1g3v4834120, Lj0g3v0093669, Lj4g3v2191480, Lj2g3v2377010, Lj3g3v0950380, Lj2g3v3339560, Lj0g3v0014529, Lj6g3v1065850, Lj0g3v0227049, Lj0g3v0147099, Lj0g3v0155689, Lj4g3v2118280, Lj6g3v1052430, Lj5g3v2111950, Lj0g3v0036609, Lj1g3v0246810, Lj0g3v0045699, Lj0g3v0141759, Lj0g3v0170699, Lj0g3v0204689, Lj0g3v0194219, Lj0g3v0014209, Lj6g3v2274580, Lj2g3v1659280,
Lj0g3v0020529, Lj0g3v0224549, Lj2g3v1728760, Lj0g3v0249229, Lj1g3v0318040, Lj4g3v1597120, Lj0g3v0125979, Lj4g3v0843260, Lj2g3v2125600, Lj3g3v1667280, Lj0g3v0255379, Lj3g3v1834210, Lj2g3v3339320, Lj1g3v1300570, Lj0g3v0274599, Lj6g3v2006090, Lj0g3v0183559, Lj1g3v0112950, Lj1g3v4647630, Lj2g3v1252720, Lj1g3v3608400, Lj0g3v0217049, Lj3g3v2693070, Lj3g3v2388750, Lj0g3v0237719,
Lj1g3v5034920, Lj0g3v0056259, Lj2g3v2877190, Lj5g3v0197030, Lj3g3v2441710, Lj1g3v1363250, Lj4g3v2214860, Lj2g3v0205840, Lj0g3v0287939, Lj3g3v0300690, Lj2g3v3337180, Lj3g3v0824590, Lj1g3v3445310, Lj1g3v0411420, Lj0g3v0112859, Lj0g3v0134229, Lj0g3v0241039, Lj6g3v1093330, Lj6g3v2218190, Lj5g3v1605530, Lj4g3v0867470, Lj4g3v0450590, Lj1g3v0450190, Lj1g3v0270200, Lj1g3v3847240,
Lj1g3v4069370, Lj4g3v0462690, Lj1g3v2624820, Lj0g3v0035489, Lj3g3v0719880, Lj0g3v0244329, Lj4g3v3014350, Lj2g3v1172460, Lj5g3v0855860, Lj4g3v1880800, Lj1g3v3182360, Lj1g3v2724940, Lj0g3v0097639, Lj1g3v0095190, Lj3g3v0428410, Lj1g3v4528400, Lj4g3v0163990, Lj4g3v3113780, Lj3g3v2477610, Lj4g3v2017250, Lj4g3v1881360, Lj4g3v3099240, Lj5g3v2302690, Lj0g3v0284209, Lj3g3v0669160,
Lj0g3v0175769, Lj0g3v0248539, Lj2g3v2586520, Lj4g3v3015250, Lj6g3v0928860, Lj4g3v1329710, Lj1g3v4446730, Lj0g3v0275709, Lj4g3v1331720, Lj3g3v2453350, Lj5g3v0295920, Lj0g3v0033819, Lj0g3v0239669, Lj4g3v2563550, Lj1g3v0261810, Lj4g3v2295560, Lj0g3v0120839, Lj3g3v2634540, Lj2g3v2843570, Lj0g3v0155399, Lj3g3v2027420, Lj0g3v0003559, Lj4g3v0484830, Lj5g3v0406130, Lj0g3v0088319,
Lj0g3v0144849, Lj4g3v0473170, Lj0g3v0101619, Lj0g3v0134979, Lj0g3v0178309, Lj0g3v0096349, Lj3g3v1953330, Lj0g3v0084939, Lj0g3v0059809, Lj0g3v0170019, Lj2g3v3034070, Lj0g3v0095129, Lj2g3v1022290, Lj1g3v3384740, Lj5g3v1129610, Lj1g3v2315340, Lj0g3v0258099, Lj1g3v4226840, Lj5g3v1004390, Lj3g3v0754830, Lj4g3v1489330, Lj0g3v0258359, Lj5g3v1118390, Lj0g3v0141809, Lj0g3v0120319,
Lj6g3v2006050, Lj1g3v4998350, Lj0g3v0218679, Lj0g3v0045719, Lj4g3v0783210, Lj0g3v0124509, Lj0g3v0235119, Lj1g3v0318620, Lj0g3v0112299, Lj3g3v0883710, Lj0g3v0048649, Lj2g3v1613160, Lj3g3v0478070, Lj4g3v1388630, Lj4g3v0288340, Lj0g3v0261519, Lj0g3v0205109, Lj1g3v2447060, Lj0g3v0060919, Lj0g3v0275089, Lj0g3v0244949, Lj0g3v0172449, Lj0g3v0004709, Lj1g3v0705420, Lj0g3v0152289,
Lj0g3v0152279, Lj2g3v1659290, Lj0g3v0193639, Lj0g3v0064939, Lj3g3v0370400, Lj3g3v0948300, Lj1g3v4012610, Lj6g3v0922170, Lj4g3v2512850, Lj0g3v0274579, Lj6g3v2006450, Lj4g3v0620040, Lj1g3v1785700, Lj1g3v0715620, Lj4g3v0341130, Lj4g3v0985710, Lj6g3v1416990, Lj2g3v1277400, Lj1g3v1008900, Lj3g3v3639020, Lj5g3v2029440, Lj0g3v0158219, Lj0g3v0056789, Lj3g3v0478030, Lj0g3v0080509,
Lj0g3v0120219, Lj0g3v0207559, Lj0g3v0040649, Lj4g3v1062220, Lj0g3v0064239, Lj4g3v2827940, Lj6g3v2017370, Lj1g3v0395830, Lj2g3v0894410, Lj0g3v0174049, Lj1g3v0913130, Lj2g3v0286960, Lj2g3v0740630, Lj0g3v0061649, Lj1g3v0984530, Lj2g3v3318870, Lj0g3v0278659, Lj3g3v3056620, Lj3g3v0937900, Lj2g3v0345140, Lj0g3v0121039, Lj0g3v0049419, Lj0g3v0021409, Lj3g3v0938080, Lj4g3v0998910,
Lj0g3v0109949, Lj0g3v0003589, Lj2g3v3260050, Lj1g3v1527360, Lj0g3v0035499, Lj1g3v0129580, Lj0g3v0056499, Lj0g3v0127769, Lj2g3v2704420, Lj1g3v1649060, Lj0g3v0110629, Lj0g3v0002129, Lj4g3v2120340, Lj3g3v1011080, Lj0g3v0020889, Lj0g3v0265019, Lj3g3v3690090, Lj0g3v0235029, Lj6g3v0072110, Lj1g3v3835830, Lj0g3v0112899, Lj1g3v2143350, Lj0g3v0142779, Lj0g3v0060989, Lj0g3v0076709,
Lj0g3v0155479, Lj0g3v0088469, Lj0g3v0061399, Lj6g3v1028720, Lj0g3v0111749, Lj3g3v1101760, Lj0g3v0192739, Lj0g3v0199839, Lj5g3v1497940, Lj0g3v0085249, Lj5g3v0196920, Lj3g3v2921050, Lj0g3v0076699, Lj0g3v0208099, Lj4g3v2976910, Lj3g3v3056690, Lj1g3v3328870, Lj1g3v0913050, Lj3g3v0612690, Lj0g3v0161689, Lj0g3v0231159, Lj1g3v4779500, Lj0g3v0233319, Lj3g3v1112950, Lj0g3v0145489,
Lj4g3v0119590, Lj0g3v0017079, Lj0g3v0046469, Lj5g3v0615860, Lj1g3v4696560, Lj0g3v0164559, Lj0g3v0154929, Lj1g3v0318480, Lj0g3v0194449, Lj2g3v3338950, Lj0g3v0284079, Lj3g3v1773040, Lj4g3v1880330, Lj2g3v1968210, Lj0g3v0157389, Lj1g3v0271570, Lj1g3v4763550, Lj5g3v2246090, Lj4g3v2604360, Lj5g3v0769580, Lj1g3v4139530, Lj0g3v0202019, Lj1g3v3218140, Lj0g3v0216599, Lj3g3v1666000,
Lj0g3v0196249, Lj0g3v0257529, Lj5g3v1811600, Lj0g3v0061459, Lj5g3v2179950, Lj2g3v3317700, Lj0g3v0169399, Lj3g3v1631570, Lj5g3v0713370, Lj0g3v0200869, Lj5g3v1498060, Lj0g3v0041639, Lj2g3v3336070, Lj0g3v0178299, Lj1g3v3835820, Lj3g3v0766100, Lj0g3v0195249, Lj0g3v0149549, Lj4g3v2020420, Lj5g3v0962640, Lj0g3v0081359, Lj1g3v2326680, Lj3g3v0948650, Lj0g3v0141159, Lj0g3v0187629,
Lj6g3v0000070, Lj5g3v1872910, Lj4g3v2989040, Lj0g3v0277859, Lj0g3v0139379, Lj0g3v0221969, Lj0g3v0163059, Lj2g3v0609600, Lj3g3v0565020, Lj1g3v4790850, Lj3g3v3737680, Lj0g3v0236719, Lj0g3v0206079, Lj0g3v0200659, Lj4g3v0484790, Lj4g3v1514850, Lj1g3v5062480, Lj5g3v0085150, Lj0g3v0145809, Lj0g3v0172399, Lj0g3v0001539, Lj2g3v3339570, Lj5g3v1208430, Lj0g3v0033089, Lj2g3v0621340,
Lj4g3v2020430, Lj1g3v3902690, Lj0g3v0212259, Lj1g3v1363380, Lj4g3v1720860, Lj1g3v4765000, Lj4g3v1037750, Lj2g3v1862440, Lj4g3v0177650, Lj0g3v0001579, Lj0g3v0212819, Lj0g3v0041949, Lj3g3v3261480, Lj1g3v4730360, Lj0g3v0156589, Lj5g3v1062390, Lj1g3v3330360, Lj2g3v0063980, Lj3g3v1225610, Lj4g3v0758190, Lj1g3v3023530, Lj0g3v0265329, Lj0g3v0194349, Lj0g3v0094829, Lj3g3v1407490,
Lj5g3v0108670, Lj3g3v3525980, Lj6g3v0524090, Lj2g3v1203450, Lj5g3v0511010, Lj3g3v2661960, Lj0g3v0175679, Lj1g3v3631760, Lj1g3v0764280, Lj5g3v2258540, Lj0g3v0009169, Lj1g3v0414610, Lj0g3v0210299, Lj4g3v1957760, Lj0g3v0242539, Lj3g3v2811140, Lj3g3v2318050, Lj6g3v1559330, Lj0g3v0076419, Lj3g3v1581530, Lj0g3v0089909, Lj2g3v1068830, Lj0g3v0126219, Lj0g3v0015049, Lj1g3v2609230,
Lj4g3v2603780, Lj0g3v0188149, Lj4g3v2091490, Lj0g3v0060939, Lj0g3v0139929, Lj2g3v3337750, Lj0g3v0043689, Lj1g3v3892280, Lj5g3v1548730, Lj6g3v1077240, Lj1g3v5020770, Lj0g3v0082759, Lj5g3v1207860, Lj4g3v1683060, Lj3g3v0668940, Lj1g3v2983460, Lj0g3v0095509, Lj0g3v0184639, Lj2g3v0621130, Lj3g3v2722480, Lj0g3v0124809, Lj3g3v0044250, Lj1g3v0884410, Lj4g3v1286130, Lj3g3v0462080,
Lj3g3v2515230, Lj4g3v0336620, Lj5g3v0279370, Lj4g3v2616120, Lj1g3v3244560, Lj1g3v2143340, Lj6g3v1549230, Lj4g3v2203590, Lj0g3v0096329, Lj1g3v0234310, Lj0g3v0269879, Lj3g3v0429100, Lj4g3v1440770, Lj0g3v0217189, Lj0g3v0094709, Lj4g3v2015140, Lj2g3v2183350, Lj3g3v3639720, Lj4g3v2140230, Lj1g3v1991620, Lj1g3v4790810, Lj0g3v0265029, Lj6g3v0896560, Lj0g3v0111919, Lj3g3v3087450,
Lj1g3v3715180, Lj1g3v2611550, Lj1g3v1222440, Lj1g3v4447090, Lj2g3v1647700, Lj1g3v4515710, Lj6g3v1116220, Lj0g3v0066659, Lj5g3v2237550, Lj5g3v1811100, Lj1g3v3329300, Lj3g3v3638970, Lj3g3v3236510, Lj6g3v0938270, Lj5g3v0713350, Lj4g3v1934510, Lj1g3v2559460, Lj1g3v3943590, Lj2g3v0743240, Lj1g3v1362050, Lj6g3v1372070, Lj5g3v1326740, Lj2g3v0251130, Lj0g3v0109039, Lj3g3v3527340,
Lj1g3v4729180, Lj0g3v0092179, Lj1g3v0415320, Lj0g3v0126439, Lj5g3v0900880, Lj1g3v3443830, Lj4g3v2313620, Lj4g3v2604030, Lj5g3v1014910, Lj0g3v0055519, Lj0g3v0193079, Lj6g3v0132840, Lj6g3v1654300, Lj4g3v3014580, Lj3g3v0420630, Lj0g3v0200989, Lj1g3v3904430, Lj4g3v0485620, Lj2g3v2691260, Lj0g3v0171259, Lj4g3v2717150, Lj4g3v0599880, Lj3g3v1642120, Lj4g3v0177640, Lj0g3v0140339,
Lj2g3v1645520, Lj2g3v2088290, Lj5g3v0309030, Lj2g3v0798840, Lj0g3v0018869, Lj2g3v0778470, Lj0g3v0069659, Lj0g3v0278629, Lj5g3v0817380, Lj2g3v1403800, Lj5g3v0817580, Lj4g3v0096260, Lj5g3v0586540, Lj1g3v3847320, Lj5g3v1206520, Lj0g3v0123339, Lj2g3v1468070, Lj5g3v0975480, Lj0g3v0088099, Lj2g3v2125470, Lj5g3v1913910, Lj3g3v1956730, Lj1g3v1036320, Lj1g3v2977060, Lj5g3v1749320,
Lj1g3v0958820, Lj0g3v0111549, Lj3g3v1204520, Lj1g3v2580670, Lj1g3v0969970, Lj3g3v3188410, Lj3g3v3085790, Lj1g3v1755650, Lj2g3v1022670, Lj0g3v0143749, Lj5g3v1697520, Lj2g3v0636400, Lj0g3v0142009, Lj3g3v3155150, Lj2g3v0960420, Lj4g3v1719710, Lj3g3v0966100, Lj0g3v0079129, Lj2g3v0878960, Lj6g3v1008160, Lj4g3v2325810, Lj0g3v0146439, Lj0g3v0256739, Lj4g3v0586790, Lj0g3v0110109,
Lj2g3v1155570, Lj0g3v0075739, Lj5g3v2013900, Lj4g3v1983580, Lj0g3v0124919, Lj0g3v0260849, Lj3g3v1993910, Lj1g3v4763820, Lj0g3v0047099, Lj1g3v4753130, Lj1g3v3171150.2, Lj2g3v1968450, Lj2g3v1013060, Lj3g3v3085810, Lj5g3v0841210, Lj0g3v0259099, Lj1g3v2994510, Lj2g3v0025860, Lj4g3v2151420, Lj3g3v0718580, Lj0g3v0219719, Lj1g3v4483390, Lj0g3v0258929, Lj1g3v3705020, Lj4g3v1881980,
Lj0g3v0098379, Lj1g3v2373590, Lj4g3v2267480, Lj3g3v0306880, Lj1g3v2584610, Lj0g3v0102799, Lj5g3v1497960, Lj6g3v0435090, Lj1g3v1147250, Lj3g3v0460970, Lj0g3v0142829, Lj0g3v0140579, Lj0g3v0198019, Lj0g3v0070359, Lj0g3v0162519, Lj0g3v0004079, Lj6g3v1048880, Lj6g3v0779870, Lj2g3v0319050, Lj1g3v1548860, Lj4g3v0120270, Lj6g3v0327420, Lj3g3v0755110, Lj4g3v0644020, Lj0g3v0014229,
Lj3g3v2692960, Lj4g3v1572800, Lj3g3v0755090, Lj3g3v1313790, Lj0g3v0020609, Lj0g3v0032269, Lj1g3v1169720, Lj0g3v0135109, Lj5g3v2166270, Lj0g3v0252999, Lj4g3v1881600, Lj5g3v0434860, Lj5g3v1811580, Lj0g3v0256679, Lj5g3v0878250, Lj4g3v2859530, Lj6g3v0609860, Lj0g3v0254829, Lj1g3v3329710, Lj0g3v0075599, Lj1g3v2626250, Lj4g3v1286120, Lj0g3v0250209, Lj0g3v0257759, Lj1g3v2807970,
Lj6g3v1880000, Lj0g3v0076569, Lj0g3v0281959, Lj0g3v0246419, Lj1g3v4485320, Lj3g3v3338600, Lj1g3v4753230, Lj5g3v0975490, Lj5g3v1014750, Lj4g3v1721950, Lj1g3v2325620, Lj6g3v1692720, Lj3g3v1820810, Lj6g3v2116820, Lj4g3v0654310, Lj0g3v0000949, Lj0g3v0123009, Lj5g3v0218100, Lj1g3v1625460, Lj5g3v1913730, Lj0g3v0020509, Lj2g3v0636130, Lj0g3v0001569, Lj5g3v2078240, Lj3g3v0275710,
Lj1g3v4806360, Lj0g3v0167579, Lj5g3v1412930, Lj5g3v1204430, Lj4g3v0120010, Lj1g3v3631690, Lj4g3v1345710, Lj5g3v0526440, Lj1g3v3891760, Lj4g3v3002350, Lj0g3v0168699, Lj4g3v2951210, Lj3g3v2296580, Lj4g3v0620090, Lj3g3v0290250, Lj6g3v1915740, Lj2g3v2557950, Lj0g3v0226349, Lj0g3v0214699, Lj0g3v0026859, Lj6g3v0961570, Lj1g3v2977100, Lj0g3v0070539, Lj5g3v1131880, Lj1g3v0592090,
Lj0g3v0126559, Lj5g3v0890560, Lj0g3v0277939, Lj1g3v4804120, Lj2g3v3224230, Lj0g3v0218539, Lj4g3v1514840, Lj4g3v1474150, Lj0g3v0216419, Lj1g3v4895930, Lj4g3v2337900, Lj3g3v2247100, Lj4g3v1213500, Lj3g3v0680280, Lj0g3v0063949, Lj4g3v0423110, Lj2g3v0911790, Lj6g3v2082410, Lj0g3v0251299, Lj0g3v0120449, Lj5g3v1696730, Lj1g3v4779480, Lj1g3v3381020, Lj1g3v0244580, Lj0g3v0141559,
Lj3g3v1953470, Lj4g3v2917560, Lj4g3v0095170, Lj3g3v1993820, Lj6g3v2192220, Lj0g3v0131259, Lj1g3v4226700, Lj3g3v2247150, Lj0g3v0259359, Lj3g3v1403880, Lj0g3v0150569, Lj1g3v0604790, Lj1g3v1288020, Lj0g3v0043349, Lj3g3v1131210, Lj0g3v0194719, Lj0g3v0278109, Lj0g3v0010839, Lj0g3v0127149, Lj0g3v0000229, Lj0g3v0151639, Lj0g3v0266619, Lj0g3v0196539, Lj0g3v0228209, Lj4g3v1604510,
Lj6g3v0227460, Lj0g3v0091229, Lj0g3v0095819, Lj0g3v0209239, Lj0g3v0141169, Lj4g3v2603820, Lj4g3v2801600, Lj0g3v0242699, Lj0g3v0046229, Lj3g3v0275690, Lj0g3v0215739, Lj0g3v0218169, Lj0g3v0274759, Lj5g3v2169550, Lj3g3v2948650, Lj6g3v2043280, Lj1g3v1648820, Lj3g3v0139620, Lj3g3v2027100, Lj2g3v0483900, Lj0g3v0162989, Lj5g3v0975580, Lj3g3v1981260, Lj5g3v1176790, Lj3g3v1667290,
Lj0g3v0059709, Lj0g3v0208649, Lj1g3v2068830, Lj2g3v0146550, Lj0g3v0265479, Lj4g3v0816830, Lj3g3v2247040, Lj0g3v0285569, Lj0g3v0217709, Lj0g3v0036869, Lj5g3v1145170, Lj0g3v0266659, Lj3g3v3527380, Lj0g3v0193909, Lj2g3v3338960, Lj0g3v0106839, Lj0g3v0023469, Lj2g3v3314540, Lj5g3v2297860, Lj0g3v0169229, Lj0g3v0038749, Lj0g3v0021449, Lj0g3v0150329, Lj0g3v0168029, Lj0g3v0020439,
Lj1g3v1289280, Lj4g3v0506930, Lj0g3v0018959, Lj0g3v0006089, Lj1g3v3358730, Lj3g3v3639780, Lj0g3v0048289, Lj1g3v4484110, Lj5g3v0817400, Lj6g3v1898110, Lj2g3v0919470, Lj3g3v0461000, Lj2g3v2902420, Lj0g3v0244999, Lj2g3v2878320, Lj0g3v0172729, Lj1g3v4431070, Lj1g3v0128890, Lj6g3v1918230, Lj2g3v0635610, Lj3g3v2515210, Lj1g3v4578470, Lj6g3v1812180, Lj3g3v0397190, Lj5g3v0529080,
Lj5g3v0817590, Lj0g3v0168169, Lj1g3v2838140, Lj0g3v0097769, Lj0g3v0234949, Lj0g3v0139369, Lj1g3v1385160, Lj0g3v0235759, Lj0g3v0033739, Lj2g3v3151900, Lj0g3v0227589, Lj2g3v2173000, Lj4g3v0879150, Lj0g3v0076729, Lj0g3v0264969, Lj4g3v0338110, Lj0g3v0068219, Lj0g3v0094329, Lj0g3v0231829, Lj6g3v1077980, Lj6g3v1049070, Lj4g3v0669830, Lj6g3v1463950, Lj4g3v2348000, Lj4g3v2575010,
Lj1g3v4327740, Lj2g3v2378040, Lj0g3v0133609, Lj1g3v2809410, Lj3g3v0681780, Lj6g3v0291920, Lj4g3v2374840, Lj5g3v1415300, Lj6g3v1448670, Lj0g3v0103509, Lj4g3v2213650, Lj0g3v0282199, Lj0g3v0017579, Lj0g3v0047989, Lj6g3v1693220, Lj2g3v0777390, Lj5g3v0508150, Lj5g3v2153860, Lj1g3v4764680, Lj5g3v0963060, Lj0g3v0008729, Lj1g3v2925250, Lj3g3v0463510, Lj1g3v5034870, Lj0g3v0177189,
Lj1g3v1525880, Lj0g3v0222669, Lj3g3v1114720, Lj1g3v2313040, Lj0g3v0095569, Lj0g3v0060409, Lj3g3v2341050, Lj4g3v0632200, Lj0g3v0095169, Lj1g3v3944870, Lj0g3v0043369, Lj0g3v0043919, Lj0g3v0268909, Lj0g3v0081929, Lj0g3v0100499, Lj2g3v3223900, Lj1g3v2268330, Lj0g3v0263569, Lj5g3v0963180, Lj3g3v3500130, Lj1g3v0264370, Lj2g3v1902100, Lj0g3v0098019, Lj0g3v0026869, Lj0g3v0153549,
Lj4g3v1202210, Lj4g3v0462570, Lj0g3v0191359, Lj6g3v1077130, Lj5g3v1498130, Lj0g3v0198059, Lj3g3v0893880, Lj5g3v0155470, Lj1g3v4690410, Lj6g3v2275160, Lj2g3v1014160, Lj1g3v2776590, Lj5g3v0510950, Lj1g3v2393270, Lj0g3v0097659, Lj0g3v0023979, Lj2g3v1192900, Lj3g3v3475740, Lj5g3v0218110, Lj6g3v1318560, Lj0g3v0015709, Lj5g3v1145150, Lj5g3v0509670, Lj5g3v0403740, Lj4g3v1327570,
Lj1g3v4931110, Lj0g3v0278839, Lj0g3v0143609, Lj5g3v0780690, Lj3g3v1113590, Lj4g3v0770840, Lj0g3v0184369, Lj0g3v0061469, Lj0g3v0155699, Lj1g3v4955280, Lj0g3v0081019, Lj2g3v1980720, Lj0g3v0095589, Lj0g3v0067409, Lj2g3v1729110, Lj1g3v3847010, Lj2g3v0435560, Lj3g3v0966060, Lj2g3v0636290, Lj0g3v0082929, Lj0g3v0276039, Lj6g3v1356460, Lj6g3v1996010, Lj2g3v0632550, Lj5g3v0539630,
Lj0g3v0187399, Lj0g3v0177059, Lj5g3v0670010, Lj0g3v0286669, Lj3g3v0000030, Lj1g3v2140770, Lj0g3v0068819, Lj2g3v0025930, Lj4g3v2917670, Lj0g3v0103749, Lj0g3v0120399, Lj6g3v1984640, Lj0g3v0189069, Lj2g3v1453890, Lj0g3v0222579, Lj0g3v0240949, Lj5g3v0817640, Lj2g3v3245760, Lj1g3v0318630, Lj4g3v1893240, Lj4g3v1327610, Lj0g3v0072709, Lj5g3v1631050, Lj0g3v0094719, Lj0g3v0269089,
Lj1g3v2611390, Lj1g3v2082100, Lj1g3v4205490, Lj2g3v2003050, Lj5g3v1117210, Lj3g3v1953300, Lj0g3v0247099, Lj2g3v1729010, Lj0g3v0264349, Lj0g3v0009579, Lj0g3v0057109, Lj6g3v0423840, Lj0g3v0260099, Lj0g3v0207849, Lj1g3v4763920, Lj0g3v0210589, Lj5g3v1326730, Lj2g3v0437640, Lj0g3v0040889, Lj6g3v0468520, Lj1g3v4931120, Lj1g3v1442460, Lj4g3v0149430, Lj1g3v4692890, Lj0g3v0270909,
Lj0g3v0268779, Lj0g3v0073439, Lj3g3v3689870, Lj0g3v0266379, Lj2g3v1836110, Lj0g3v0225649, Lj1g3v3979380, Lj0g3v0185329, Lj0g3v0006599, Lj0g3v0217299, Lj0g3v0197409, Lj4g3v0879020, Lj2g3v1277560, Lj6g3v0927120, Lj0g3v0082489, Lj3g3v3032110, Lj0g3v0272639, Lj1g3v3329570, Lj0g3v0261809, Lj0g3v0268529, Lj1g3v2942040, Lj0g3v0082839, Lj1g3v4515800, Lj1g3v4457750, Lj5g3v0308940,
Lj0g3v0141779, Lj3g3v1114700, Lj3g3v2576210, Lj1g3v3089440, Lj0g3v0097059, Lj0g3v0130669, Lj4g3v0070730, Lj0g3v0045639, Lj1g3v4957830, Lj0g3v0231989, Lj0g3v0088109, Lj0g3v0081009, Lj0g3v0272909, Lj0g3v0185259, Lj0g3v0131329, Lj4g3v3113650, Lj4g3v0879060, Lj0g3v0057419, Lj1g3v2581030, Lj4g3v0177470, Lj0g3v0003599, Lj0g3v0006579, Lj1g3v0052230, Lj0g3v0183389, Lj4g3v0985590,
Lj3g3v0965760, Lj1g3v0415920, Lj0g3v0211829, Lj4g3v1329690, Lj1g3v1820960, Lj4g3v0254220, Lj3g3v2575520, Lj6g3v1692520, Lj0g3v0086819, Lj1g3v4434350, Lj2g3v0195430, Lj0g3v0175189, Lj0g3v0020969, Lj0g3v0021469, Lj1g3v3904390, Lj3g3v0014450, Lj1g3v1385190, Lj4g3v0336800, Lj4g3v1599240, Lj0g3v0086579, Lj3g3v2908380, Lj0g3v0155749, Lj5g3v0963140, Lj3g3v3752330, Lj0g3v0043679,
Lj1g3v0095210, Lj4g3v0770830, Lj4g3v1983400, Lj0g3v0162829, Lj1g3v0054690, Lj4g3v2193560, Lj5g3v0265860, Lj4g3v1388380, Lj1g3v4692910, Lj0g3v0192099, Lj1g3v0748100, Lj3g3v1981150, Lj0g3v0006559, Lj1g3v4955140, Lj3g3v2040170, Lj2g3v1705460, Lj0g3v0156599, Lj6g3v0000060, Lj4g3v2468360, Lj1g3v2096030, Lj0g3v0204699, Lj5g3v0529250, Lj0g3v0216079, Lj2g3v3341860, Lj3g3v1297030,
Lj3g3v1684640, Lj0g3v0245329, Lj0g3v0022829, Lj6g3v0842470, Lj0g3v0043869, Lj0g3v0153669, Lj4g3v0462740, Lj1g3v3232380, Lj2g3v2843400, Lj4g3v1559460, Lj1g3v3964600, Lj2g3v1925720, Lj4g3v1335240, Lj0g3v0026929, Lj0g3v0083099, Lj1g3v3314180, Lj1g3v0450070, Lj4g3v0448950, Lj0g3v0099249, Lj2g3v1069200, Lj6g3v0760230, Lj4g3v0462680, Lj3g3v0428620, Lj3g3v1832010, Lj2g3v0741700,
Lj4g3v0816690, Lj1g3v3834150, Lj5g3v0890580, Lj6g3v1329830, Lj3g3v2316610, Lj0g3v0126019, Lj4g3v2978970, Lj5g3v0670110, Lj0g3v0039309, Lj5g3v1073860, Lj4g3v3014480, Lj1g3v4579290, Lj0g3v0167819, Lj3g3v2317970, Lj1g3v4695490, Lj0g3v0265539, Lj0g3v0006149, Lj1g3v3690060, Lj0g3v0095159, Lj4g3v0473510, Lj3g3v1770610, Lj0g3v0009939, Lj0g3v0196599, Lj1g3v0416100, Lj0g3v0038989,
Lj6g3v0727900, Lj0g3v0255779, Lj5g3v0855830, Lj0g3v0111459, Lj6g3v0925810, Lj0g3v0083369, Lj0g3v0202249, Lj6g3v1690540, Lj0g3v0192609, Lj0g3v0081439, Lj0g3v0072169, Lj1g3v3023520, Lj0g3v0266269, Lj0g3v0194469, Lj1g3v4419690, Lj0g3v0083849, Lj0g3v0250379, Lj4g3v1389380, Lj0g3v0077679, Lj0g3v0095369, Lj5g3v0931390, Lj0g3v0242779, Lj3g3v0681700, Lj0g3v0159089, Lj1g3v1548850,
Lj1g3v0037730, Lj0g3v0047259, Lj0g3v0263979, Lj4g3v2820000, Lj5g3v0670280, Lj0g3v0223739, Lj0g3v0219939, Lj4g3v0462650, Lj0g3v0081159, Lj4g3v3019480, Lj4g3v0793280, Lj5g3v0404930, Lj5g3v1176900, Lj0g3v0050309, Lj4g3v2400680, Lj2g3v1068310, Lj1g3v3116550, Lj0g3v0173539, Lj0g3v0188649, Lj3g3v2477710, Lj0g3v0247349, Lj3g3v2484060, Lj0g3v0176829, Lj4g3v1440690, Lj0g3v0244319,
Lj5g3v0409290, Lj1g3v0411480, Lj0g3v0006319, Lj1g3v4515970, Lj0g3v0001019, Lj2g3v1349160, Lj1g3v0672120, Lj0g3v0046669, Lj4g3v2140170, Lj1g3v2924190, Lj2g3v2904660, Lj0g3v0024419, Lj6g3v1077140, Lj6g3v0030020, Lj2g3v2414980, Lj3g3v3260410, Lj0g3v0077759, Lj3g3v1665990, Lj2g3v0658220, Lj0g3v0067179, Lj4g3v0336860, Lj0g3v0111269, Lj1g3v2581110, Lj1g3v2140800, Lj0g3v0102829,
Lj1g3v2807980, Lj6g3v1067110, Lj0g3v0040369, Lj0g3v0152209, Lj6g3v0778660, Lj2g3v0766510, Lj2g3v3054240, Lj0g3v0249009, Lj3g3v1475610, Lj0g3v0095179, Lj0g3v0147699, Lj1g3v3329340, Lj0g3v0124079, Lj2g3v0146570, Lj3g3v2723740, Lj2g3v1549970, Lj2g3v1468520, Lj6g3v2041940, Lj2g3v1012900, Lj6g3v0925660, Lj0g3v0069049, Lj0g3v0124639, Lj6g3v2055760, Lj3g3v0370380, Lj0g3v0014109,
Lj0g3v0161259, Lj1g3v3944850, Lj1g3v4830450, Lj0g3v0103009, Lj5g3v2045700, Lj1g3v4419680, Lj1g3v4697620, Lj0g3v0055149, Lj5g3v0526540, Lj6g3v1048870, Lj0g3v0213249, Lj1g3v3465980, Lj5g3v2179980, Lj6g3v0927460, Lj2g3v0345130, Lj0g3v0226639, Lj1g3v1376660, Lj1g3v5062500, Lj2g3v0604400, Lj5g3v1004100, Lj0g3v0072919, Lj0g3v0024349, Lj0g3v0287749, Lj3g3v1421780, Lj0g3v0186419,
Lj0g3v0098079, Lj5g3v2240860, Lj0g3v0045889, Lj1g3v1955070, Lj2g3v0308650, Lj0g3v0158419, Lj0g3v0106229, Lj0g3v0076559, Lj1g3v2611620, Lj1g3v3631770, Lj2g3v0660300, Lj1g3v1486370, Lj0g3v0242839, Lj2g3v1986460, Lj4g3v1286080, Lj4g3v2406420, Lj3g3v3363580, Lj0g3v0032539, Lj0g3v0119029, Lj1g3v4680350, Lj2g3v0044950, Lj0g3v0282739, Lj0g3v0016329, Lj4g3v1635390, Lj1g3v4107190,
Lj3g3v0821470, Lj4g3v2655220, Lj0g3v0084949, Lj0g3v0169459, Lj0g3v0278669, Lj2g3v3209580, Lj2g3v1402730, Lj0g3v0155849, Lj0g3v0118019, Lj0g3v0150009, Lj0g3v0024429, Lj0g3v0124389, Lj2g3v2509020, Lj5g3v2258450, Lj4g3v1085020, Lj1g3v4554470, Lj4g3v2824380, Lj4g3v2575020, Lj3g3v0950670, Lj0g3v0066249, Lj0g3v0077919, Lj6g3v0413690, Lj0g3v0210439, Lj5g3v0868260, Lj4g3v0341040,
Lj0g3v0184969, Lj4g3v1330360, Lj1g3v1597990, Lj4g3v0620530, Lj3g3v1378320, Lj1g3v0898900, Lj0g3v0242069, Lj5g3v0510980, Lj1g3v2942020, Lj5g3v1604500, Lj6g3v1052410, Lj1g3v4578650, Lj0g3v0039329, Lj0g3v0189849, Lj0g3v0267279, Lj3g3v2576820, Lj0g3v0086629, Lj3g3v0478160, Lj0g3v0114769, Lj0g3v0213759, Lj1g3v3751710, Lj1g3v2580570, Lj5g3v1793420, Lj6g3v1707240, Lj0g3v0231449,
Lj0g3v0196099, Lj1g3v1527600, Lj4g3v1345750, Lj6g3v2207010, Lj2g3v1022700, Lj2g3v2856040, Lj1g3v3438820, Lj3g3v2210370, Lj2g3v1155250, Lj0g3v0285069, Lj5g3v0975930, Lj0g3v0039319, Lj5g3v0540110, Lj4g3v0166090, Lj0g3v0193559, Lj3g3v3200850, Lj1g3v3381310, Lj0g3v0057829, Lj5g3v2027250, Lj1g3v1290440, Lj2g3v2613050, Lj2g3v0227070, Lj0g3v0274379, Lj0g3v0003499, Lj0g3v0070459,
Lj0g3v0032779, Lj6g3v1722670, Lj1g3v2035320, Lj3g3v1788970, Lj5g3v2240890, Lj0g3v0059789, Lj0g3v0161639, Lj1g3v1527350, Lj1g3v3846990, Lj0g3v0142259, Lj0g3v0283689, Lj0g3v0273499, Lj6g3v2171910, Lj1g3v1244800, Lj6g3v0873270, Lj6g3v0085420, Lj1g3v2372400, Lj0g3v0055499, Lj0g3v0242869, Lj4g3v1215080, Lj3g3v0797510, Lj5g3v0706620, Lj2g3v3021750, Lj0g3v0251289, Lj4g3v1720870,
Lj0g3v0186209, Lj3g3v3337560, Lj0g3v0079639, Lj2g3v0621260, Lj2g3v2002180, Lj0g3v0180749, Lj2g3v1024240, Lj0g3v0038019, Lj1g3v0984240, Lj0g3v0167859, Lj3g3v2742980, Lj1g3v1220260, Lj5g3v1329830, Lj0g3v0022969, Lj0g3v0091189, Lj1g3v0410100, Lj0g3v0219519, Lj0g3v0240509, Lj1g3v2977040, Lj2g3v1985020, Lj2g3v1695210, Lj3g3v0548520, Lj2g3v2001770, Lj0g3v0148969, Lj2g3v2974850,
Lj1g3v0244510, Lj5g3v0615260, Lj0g3v0047649, Lj4g3v1787160, Lj6g3v1966420, Lj1g3v1955060, Lj3g3v1101670, Lj6g3v1754520, Lj1g3v3704990, Lj0g3v0002759, Lj0g3v0142119, Lj5g3v2182580, Lj6g3v1382290, Lj0g3v0221979, Lj4g3v0462720, Lj0g3v0189539, Lj1g3v3944830, Lj5g3v0769500, Lj0g3v0170879, Lj2g3v0813140, Lj3g3v1820800, Lj0g3v0035799, Lj1g3v0874210, Lj0g3v0277039, Lj4g3v0151610,
Lj2g3v2125490, Lj0g3v0146769, Lj0g3v0166429, Lj0g3v0141989, Lj3g3v0044260, Lj3g3v1378310, Lj3g3v1294660, Lj1g3v1786160, Lj1g3v3330680, Lj4g3v0177630, Lj3g3v0684930, Lj0g3v0043459, Lj0g3v0164279, Lj4g3v0037540, Lj0g3v0086279, Lj1g3v2582330, Lj4g3v0462400, Lj6g3v2274950, Lj5g3v2288560, Lj2g3v2376960, Lj3g3v3654520, Lj0g3v0072649, Lj0g3v0177609, Lj1g3v2512630, Lj4g3v2579320,
Lj0g3v0113719, Lj6g3v0959400, Lj5g3v1500420, Lj0g3v0278139, Lj0g3v0017309, Lj4g3v1235940, Lj0g3v0102569, Lj0g3v0221029, Lj0g3v0035819, Lj3g3v2887130, Lj4g3v1333240, Lj0g3v0105959, Lj4g3v0524590, Lj0g3v0120919, Lj2g3v3320840, Lj0g3v0247899, Lj6g3v1693560, Lj0g3v0278849, Lj0g3v0125009, Lj5g3v1206600, Lj1g3v0244400, Lj6g3v1028680, Lj6g3v1249670, Lj1g3v0579490, Lj0g3v0270889,
Lj0g3v0252009, Lj0g3v0198779, Lj6g3v1838430, Lj6g3v0830410, Lj6g3v1357540, Lj0g3v0102239, Lj2g3v0523390, Lj4g3v1107950, Lj5g3v1533320, Lj0g3v0079559, Lj5g3v1062550, Lj2g3v1757240, Lj1g3v0413590, Lj0g3v0282709, Lj0g3v0055489, Lj1g3v4998400, Lj0g3v0019929, Lj0g3v0254309, Lj5g3v0988570, Lj0g3v0084239, Lj0g3v0010329, Lj1g3v3690190, Lj3g3v0965950, Lj0g3v0205609, Lj5g3v0975660,
Lj0g3v0182209, Lj5g3v1427670, Lj0g3v0067479, Lj5g3v1174490, Lj1g3v4807600, Lj5g3v1177030, Lj2g3v1758530, Lj5g3v1175620, Lj5g3v2298240, Lj0g3v0245459, Lj0g3v0246269, Lj0g3v0278689, Lj1g3v0095050, Lj1g3v4483910, Lj0g3v0183699, Lj5g3v2027180, Lj3g3v2318140, Lj0g3v0243329, Lj4g3v0686480, Lj3g3v1128880, Lj0g3v0219559, Lj6g3v0959360, Lj1g3v2941920, Lj0g3v0014569, Lj2g3v0077800,
Lj0g3v0156279, Lj1g3v4668140, Lj0g3v0121129, Lj0g3v0010989, Lj6g3v0727910, Lj1g3v4956550, Lj4g3v0149400, Lj0g3v0200319, Lj0g3v0072809, Lj3g3v3541720, Lj0g3v0117049, Lj0g3v0003109, Lj0g3v0201129, Lj0g3v0277919, Lj4g3v2400850, Lj1g3v3891820, Lj4g3v2364130, Lj3g3v2887020, Lj3g3v0064480, Lj4g3v2020550, Lj4g3v0072460, Lj6g3v1093580, Lj5g3v1602340, Lj6g3v1093540, Lj4g3v0772180,
Lj3g3v0461770, Lj0g3v0206159, Lj1g3v2035100, Lj2g3v2661770, Lj0g3v0024319, Lj5g3v1913870, Lj2g3v0136380, Lj2g3v3339360, Lj2g3v0483890, Lj1g3v1091120, Lj0g3v0070229, Lj5g3v1359450, Lj0g3v0047489, Lj2g3v1155240, Lj0g3v0149719, Lj0g3v0134539, Lj6g3v0227340, Lj4g3v0450680, Lj1g3v3591750, Lj0g3v0012329, Lj6g3v1705080, Lj0g3v0198089, Lj0g3v0226219, Lj0g3v0106339, Lj0g3v0180139,
Lj5g3v0539950, Lj2g3v1985260, Lj2g3v1203380, Lj0g3v0121999, Lj3g3v0381750, Lj2g3v0661720, Lj0g3v0236489, Lj0g3v0104669, Lj1g3v1008890, Lj0g3v0205439, Lj3g3v2027150, Lj0g3v0119689, Lj3g3v2693440, Lj1g3v3597130, Lj4g3v0462670, Lj1g3v3716350, Lj6g3v2080270, Lj0g3v0242799, Lj5g3v2300380, Lj2g3v0636000, Lj6g3v0898660, Lj4g3v1388430, Lj3g3v3475640, Lj4g3v1303730, Lj0g3v0268819,
Lj1g3v4790890, Lj0g3v0240269, Lj0g3v0098139, Lj4g3v0336350, Lj0g3v0066259, Lj0g3v0060029, Lj3g3v1238810, Lj3g3v1716740, Lj6g3v0927620, Lj1g3v3417770, Lj0g3v0273759, Lj4g3v0298390, Lj1g3v5062660, Lj0g3v0207689, Lj6g3v1880030, Lj0g3v0135249, Lj1g3v3330330, Lj1g3v4764640, Lj0g3v0083119, Lj1g3v3975190, Lj6g3v1177320, Lj3g3v0742540, Lj3g3v0966280, Lj4g3v2573660, Lj2g3v1757220,
Lj0g3v0124849, Lj6g3v0778630, Lj0g3v0150019, Lj5g3v1774580, Lj1g3v3330170, Lj1g3v0053660, Lj5g3v0348750, Lj1g3v3977140, Lj3g3v1528110, Lj3g3v2054390, Lj0g3v0212309, Lj4g3v1108140, Lj0g3v0209039, Lj3g3v0428790, Lj0g3v0140059, Lj0g3v0254329, Lj0g3v0114349, Lj0g3v0096589, Lj4g3v1881590, Lj0g3v0132169, Lj1g3v2692700, Lj0g3v0045209, Lj4g3v0120280, Lj0g3v0085569, Lj2g3v2223010,
Lj0g3v0124369, Lj6g3v1093290, Lj1g3v1788360, Lj0g3v0193549
